MapMan bin: RNA processing > RNA modification > tRNA methylation > TRM6-TRM61 tRNA adenosine-methyltransferase complex > component TRM61
Species: Daucus carota
Database: MapMan bin assignment (PLAZA 5.0)
Identifier: 16.5.7.1.1
Parent bin: RNA processing > RNA modification > tRNA methylation > TRM6-TRM61 tRNA adenosine-methyltransferase complex

Genes assigned to this bin (1):
- DCAR_009028
